Malonyl-CoA biosynthesis in Ureibacillus chungkukjangi

Class: Lipid metabolism. Proteins placed by automatic annotation (unreviewed entries).

Sub-pathway: malonyl-CoA from acetyl-CoA
Step 1 of 1: biotin carboxylase (EC 6.3.4.14). Genes: BJ095_13512 (A0A318TE64)
  N(6)-biotinyl-L-lysyl-[protein] + hydrogencarbonate + ATP = N(6)-carboxybiotinyl-L-lysyl-[protein] + ADP + phosphate + H(+) [RHEA:13501]
Step 1 of 1: acetyl-CoA carboxytransferase (EC 2.1.3.15). Genes: accA (BJ095_101267, A0A318TVY5), accD (BJ095_101268, A0A318TWH4)
  N(6)-carboxybiotinyl-L-lysyl-[protein] + acetyl-CoA = N(6)-biotinyl-L-lysyl-[protein] + malonyl-CoA [RHEA:54728]
